Nitrate reduction (assimilation) in Salipaludibacillus neizhouensis

Class: Nitrogen metabolism. Proteins placed by automatic annotation (unreviewed entries).

Other members. Genes: CR203_15700 (A0A3A9K9K3), CR203_08610 (A0A3A9KCR4)
